Organism: Promethearchaeum syntrophicum, genome GCF_008000775.1 (Asgardarchaeota); 7 of 15 orthologous groups of one pathway present.

- AccC, Biotin carboxylase (COG0439; EC 6.3.4.14): DSAG12_RS04630 (WP_147662037.1, 388 aa), DSAG12_RS09140 (WP_147665228.1, 394 aa)
  N(6)-biotinyl-L-lysyl-[protein] + hydrogencarbonate + ATP = N(6)-carboxybiotinyl-L-lysyl-[protein] + ADP + phosphate + H(+)
- FabG, 3-oxoacyl-[acyl-carrier-protein] reductase (COG1028; EC 1.1.1.100): DSAG12_RS00785 (WP_147661305.1, 285 aa), DSAG12_RS04120 (WP_244626329.1, 269 aa), DSAG12_RS07025 (WP_147662498.1, 296 aa), DSAG12_RS08650 (WP_147662813.1, 271 aa), DSAG12_RS16410 (WP_147664378.1, 258 aa), DSAG12_RS16910 (WP_147664473.1, 287 aa), DSAG12_RS16915 (WP_147664474.1, 286 aa), DSAG12_RS16930 (WP_162306809.1, 263 aa), DSAG12_RS16935 (WP_162306810.1, 287 aa)
  a (3R)-hydroxyacyl-[ACP] + NADP(+) = a 3-oxoacyl-[ACP] + NADPH + H(+)
- PaaJ, Acetyl-CoA acetyltransferase (COG0183; EC 2.3.1.9): DSAG12_RS00385 (WP_162306485.1, 473 aa), DSAG12_RS02155 (WP_147661572.1, 424 aa), DSAG12_RS11585 (WP_147663382.1, 439 aa), DSAG12_RS19320 (WP_147665005.1, 413 aa)
  2 acetyl-CoA = acetoacetyl-CoA + CoA
- FadB, 3-hydroxyacyl-CoA dehydrogenase (COG1250; EC 1.1.1.35): DSAG12_RS09515 (WP_147662977.1, 407 aa)
  a (3S)-3-hydroxyacyl-CoA + NAD(+) = a 3-oxoacyl-CoA + NADH + H(+)
- CaiD, Enoyl-CoA hydratase/carnithine racemase (COG1024; EC 4.2.1.17;EC 4.2.1.149): DSAG12_RS04795 (WP_147662066.1, 280 aa), DSAG12_RS06405 (WP_147662379.1, 270 aa), DSAG12_RS14875 (WP_147664087.1, 58 aa), DSAG12_RS14890 (WP_280178728.1, 245 aa)
  (1) a 4-saturated-(3S)-3-hydroxyacyl-CoA = a (3E)-enoyl-CoA + H2O. (2) a (3S)-3-hydroxyacyl-CoA = a (2E)-enoyl-CoA + H2O; (R)-carnitinyl-CoA = crotonobetainyl-CoA + H2O
- CaiA, Acyl-CoA dehydrogenase (COG1960; EC 1.3.99.-): DSAG12_RS00395 (WP_147661231.1, 393 aa), DSAG12_RS05555 (WP_147662212.1, 451 aa), DSAG12_RS05890 (WP_147662277.1, 573 aa), DSAG12_RS06410 (WP_147662380.1, 418 aa), DSAG12_RS06545 (WP_147662406.1, 415 aa), DSAG12_RS15195 (WP_147664145.1, 416 aa), DSAG12_RS15960 (WP_162306777.1, 525 aa), DSAG12_RS16085 (WP_147664314.1, 518 aa), DSAG12_RS16990 (WP_147664488.1, 398 aa)
- AcpP, Acyl carrier protein (COG0236): DSAG12_RS06070 (WP_147662313.1, 79 aa)
Not found in this genome: AccA (COG0825), AccB (COG0511), AccD (COG0777), FabD (COG0331), FabH (COG0332), FabA (COG0764), FabI (COG0623), FabB (COG0304)

Pathway or system: Fatty acids biosynthesis.
